A KEGG organism pathway
Organism: Carettochelys insculpta (pitted-shelled turtle) (Eukaryotes > Animals > Reptiles > Testudines)
Derived from the reference map by orthology, which does not show that the pathway is active here.
Only part of this genome's gene assignments is listed here.

[Interactions and regulation (reference wiring, genes placed by orthology)]
* Erastin inhibits SLC3A2.
* Sorafenib (USAN/INN) inhibits SLC3A2.
* L-Glutamate inhibits SLC3A2.
* Sulfasalazine (USP/INN) inhibits SLC3A2.
* RSL3 inhibits GPX4.
* Fe3+ binds TF.
* TF binds TFRC.
* TFRC binds TF.
* VDAC2/VDAC3 indirectly activates Hydroxyl radical/Hydrogen peroxide.
* CYBB indirectly activates Hydroxyl radical/Hydrogen peroxide.
* Fe3+ binds FTH1/FTL/142020788 [FTH1].
* NCOA4 binds FTH1/FTL/142020788 [FTH1].

[Genes]
* HMOX1 (142007261): (RefSeq) heme oxygenase 1 isoform X1 [K00510; EC 1.14.14.18]
* FTH1 (142014836): (RefSeq) ferritin heavy chain [K00522; EC 1.16.3.1]
* 142020788: ferritin heavy chain A-like [K00522; EC 1.16.3.1]
* FTL (142024198): (RefSeq) ferritin light chain [K00522; EC 1.16.3.1]
* 142005665: thialysine N-epsilon-acetyltransferase-like isoform X1 [K00657; EC 2.3.1.57]
* 142005730: thialysine N-epsilon-acetyltransferase-like isoform X1 [K00657; EC 2.3.1.57]
* SAT1 (142006866): (RefSeq) diamine acetyltransferase 1 [K00657; EC 2.3.1.57]
* SATL1 (142020203): (RefSeq) spermidine\/spermine N(1)-acetyltransferase-like protein 1 [K00657; EC 2.3.1.57]
* ACSL1 (142012534): (RefSeq) long-chain-fatty-acid--CoA ligase 1 [K01897; EC 6.2.1.3]
* ACSL5 (142015574): (RefSeq) long-chain-fatty-acid--CoA ligase 5 [K01897; EC 6.2.1.3]
* ACSL3 (142018615): (RefSeq) fatty acid CoA ligase Acsl3 [K01897; EC 6.2.1.3]
* ACSL4 (142020311): (RefSeq) long-chain-fatty-acid--CoA ligase 4 isoform X1 [K01897; EC 6.2.1.3]
* ACSL6 (142020976): (RefSeq) long-chain-fatty-acid--CoA ligase 6 [K01897; EC 6.2.1.3]
* TP53 (142005728): tumor protein p53 [K04451]
* GPX4 (142002426): (RefSeq) phospholipid hydroperoxide glutathione peroxidase GPX4 [K05361; EC 1.11.1.12]
* PRNP (142004187): (RefSeq) major prion protein homolog [K05634]
* TFRC (142018227): (RefSeq) transferrin receptor protein 1 isoform X1 [K06503]
* SLC3A2 (142018822): (RefSeq) amino acid transporter heavy chain SLC3A2 [K06519]
* ATG7 (142019380): ubiquitin-like modifier-activating enzyme ATG7 [K08337]
* ATG5 (142011408): autophagy-related protein 5 [K08339]
* NCOA4 (142016041): nuclear receptor coactivator 4 [K09289]
* STEAP3 (142016773): metalloreductase STEAP3 [K10142; EC 1.16.1.-]
* MAP1LC3C (142010323): microtubule-associated protein 1 light chain [K10435]
* 142018975: microtubule-associated protein 1 light chain [K10435]
* MAP1LC3B (142020751): microtubule-associated protein 1 light chain [K10435]
* MAP1LC3A (142022065): microtubule-associated protein 1 light chain [K10435]
* GCLC (142011520): (RefSeq) glutamate--cysteine ligase catalytic subunit [K11204; EC 6.3.2.2]
* GCLM (142017843): glutamate---cysteine ligase regulatory subunit [K11205]
* LPCAT3 (142017067): (RefSeq) lysophospholipid acyltransferase 5 [K13515; EC 2.3.1.23, 2.3.1.-]
* CP (142018714): (RefSeq) ceruloplasmin [K13624; EC 1.16.3.1]
* 142008312: solute carrier family 40 (iron-regulated transporter), member 1 [K14685]
* SLC40A1 (142016677): solute carrier family 40 (iron-regulated transporter), member 1 [K14685]
* SLC39A8 (142012758): solute carrier family 39 (zinc transporter), member 8 [K14714]
* TF (142018199): transferrin [K14736]
* VDAC2 (142016010): voltage-dependent anion channel protein 2 [K15040]
* VDAC3 (142004251): voltage-dependent anion channel protein 3 [K15041]
* SLC11A2 (142002938): natural resistance-associated macrophage protein 2 [K21398]
* CYBB (142006880): NADPH oxidase 2 [K21421; EC 1.-.-.-]
* GSS (142022334): (RefSeq) glutathione synthetase [K21456; EC 6.3.2.3]

The pathway described above: Ferroptosis - Carettochelys insculpta (pitted-shelled turtle)
KEGG pathway ciz04216
Class: Cellular Processes > Cell growth and death
